N(7)-methylguanine-tRNA biosynthesis in Flagellimonas flava

Class: tRNA modification. Proteins placed by automatic annotation (unreviewed entries).

Member: tRNA (guanine(46)-N(7))-methyltransferase (EC 2.1.1.33). Genes: trmB (SAMN04488116_1500, A0A1M5KCP4)
  guanosine(46) in tRNA + S-adenosyl-L-methionine = N(7)-methylguanosine(46) in tRNA + S-adenosyl-L-homocysteine [RHEA:42708]
